# Carotenoid biosynthesis - Flavivirga eckloniae
KEGG pathway fek00906
Organism: Flavivirga eckloniae (Prokaryotes > Bacteria > Bacteroidota > Flavivirga)
The steps and any description are KEGG's general ones. This genome's genes are matched to them by orthology.
Class: Metabolism > Metabolism of terpenoids and polyketides

Lycopene biosynthesis, geranylgeranyl-PP => lycopene (module M00097, complete in this genome)
1) Geranylgeranyl diphosphate => Prephytoene diphosphate. 2 Geranylgeranyl diphosphate <=> Diphosphate + Prephytoene diphosphate (R02065, EC 2.5.1.32). Catalysed by 15-cis-phytoene synthase: C1H87_21135.
2) Prephytoene diphosphate => 15-cis-Phytoene. Prephytoene diphosphate <=> Diphosphate + 15-cis-Phytoene (R04218, EC 2.5.1.32). Catalysed by 15-cis-phytoene synthase: C1H87_21135.
3) 15-cis-Phytoene => 15,9'-dicis-Phytofluene. Reaction R09653. No gene is listed for this step.
4) 15,9'-dicis-Phytofluene => 9,15,9'-tricis-zeta-Carotene. Reaction R09654. No gene is listed for this step.
5) 9,15,9'-tricis-zeta-Carotene => 9,9'-dicis-zeta-Carotene. Reaction R09655. No gene is listed for this step.
6) 9,9'-dicis-zeta-Carotene => 7,9,9'-tricis-Neurosporene. Reaction R09656. No gene is listed for this step.
7) 7,9,9'-tricis-Neurosporene => 7,9,7',9'-tetracis-Lycopene. Reaction R09658. No gene is listed for this step.
8) 7,9,7',9'-tetracis-Lycopene => Lycopene. Reaction R07512. No gene is listed for this step.
9) From the product of step 2: 15-cis-Phytoene => all-trans-Phytofluene. 15-cis-Phytoene + Acceptor <=> all-trans-Phytofluene + Reduced acceptor (R09692, EC 1.3.99.28, 1.3.99.29, 1.3.99.31). Catalysed by phytoene desaturase: C1H87_21140.
10) all-trans-Phytofluene => all-trans-zeta-Carotene. all-trans-Phytofluene + Acceptor <=> all-trans-zeta-Carotene + Reduced acceptor (R04787, EC 1.3.99.28, 1.3.99.29, 1.3.99.31). Catalysed by phytoene desaturase: C1H87_21140.
11) all-trans-zeta-Carotene => all-trans-Neurosporene. all-trans-zeta-Carotene + Reduced acceptor + Oxygen <=> all-trans-Neurosporene + 2 H2O + Acceptor (R04798, EC 1.3.99.26, 1.3.99.28, 1.3.99.31). Catalysed by phytoene desaturase: C1H87_21140.
12) all-trans-Neurosporene => Lycopene. all-trans-Neurosporene + Reduced acceptor + Oxygen <=> Lycopene + Acceptor + 2 H2O (R04800, EC 1.3.99.26, 1.3.99.31). Catalysed by phytoene desaturase: C1H87_21140.

Zeaxanthin biosynthesis, lycopene => beta-carotene => zeaxanthin (module M01045, partly present)
1) Lycopene => gamma-Carotene. Reaction R05341. No gene is listed for this step.
2) gamma-Carotene => beta-Carotene. Reaction R03824. No gene is listed for this step.
3) beta-Carotene => beta-Cryptoxanthin. beta-Carotene + 2 Reduced ferredoxin + H+ + Oxygen <=> beta-Cryptoxanthin + 2 Oxidized ferredoxin + H2O (R07558, EC 1.14.15.24). Catalysed by beta-carotene 3-hydroxylase: C1H87_21130.
4) beta-Cryptoxanthin => Zeaxanthin. beta-Cryptoxanthin + 2 Reduced ferredoxin + H+ + Oxygen <=> Zeaxanthin + 2 Oxidized ferredoxin + H2O (R07559, EC 1.14.15.24). Catalysed by beta-carotene 3-hydroxylase: C1H87_21130.

Further reactions
alpha-Carotene => Zeinoxanthin. alpha-Carotene + 2 Reduced ferredoxin + H+ + Oxygen <=> Zeinoxanthin + 2 Oxidized ferredoxin + H2O (R07530, EC 1.14.15.24). Catalysed by beta-carotene 3-hydroxylase: C1H87_21130.
Canthaxanthin => Phoenicoxanthin. Canthaxanthin + 2 Reduced ferredoxin + H+ + Oxygen <=> Phoenicoxanthin + 2 Oxidized ferredoxin + H2O (R07568, EC 1.14.15.24). Catalysed by beta-carotene 3-hydroxylase: C1H87_21130.
Phoenicoxanthin => Astaxanthin. Phoenicoxanthin + 2 Reduced ferredoxin + H+ + Oxygen <=> Astaxanthin + 2 Oxidized ferredoxin + H2O (R07572, EC 1.14.15.24). Catalysed by beta-carotene 3-hydroxylase: C1H87_21130.
Prephytoene diphosphate => 15-cis-Phytoene. Prephytoene diphosphate <=> all-trans-Phytoene + Diphosphate (R07270, EC 2.5.1.32). Catalysed by 15-cis-phytoene synthase: C1H87_21135.
alpha-Cryptoxanthin => Lutein. alpha-Cryptoxanthin + 2 Reduced ferredoxin + H+ + Oxygen <=> Lutein + 2 Oxidized ferredoxin + H2O (R07851, EC 1.14.15.24). Catalysed by beta-carotene 3-hydroxylase: C1H87_21130.
Echinenone => 3'-Hydroxyechinenone. Echinenone + 2 Reduced ferredoxin + H+ + Oxygen <=> 3'-Hydroxyechinenone + 2 Oxidized ferredoxin + H2O (R07561, EC 1.14.15.24). Catalysed by beta-carotene 3-hydroxylase: C1H87_21130.
3'-Hydroxyechinenone => Adonixanthin. 3'-Hydroxyechinenone + 2 Reduced ferredoxin + H+ + Oxygen <=> Adonixanthin + 2 Oxidized ferredoxin + H2O (R07569, EC 1.14.15.24). Catalysed by beta-carotene 3-hydroxylase: C1H87_21130.
Echinenone => 3-Hydroxyechinenone. Echinenone + 2 Reduced ferredoxin + H+ + Oxygen <=> 3-Hydroxyechinenone + 2 Oxidized ferredoxin + H2O (R07562, EC 1.14.15.24). Catalysed by beta-carotene 3-hydroxylase: C1H87_21130.
3-Hydroxyechinenone => Adonixanthin. 3-Hydroxyechinenone + 2 Reduced ferredoxin + H+ + Oxygen <=> Adonixanthin + 2 Oxidized ferredoxin + H2O (R07570, EC 1.14.15.24). Catalysed by beta-carotene 3-hydroxylase: C1H87_21130.

Modules complete in this genome
Lycopene biosynthesis, geranylgeranyl-PP => lycopene (M00097)
